N(7)-methylguanine-tRNA biosynthesis in Mangrovicoccus algicola

Class: tRNA modification. Proteins placed by automatic annotation (unreviewed entries).

Member: tRNA (guanine(46)-N(7))-methyltransferase (EC 2.1.1.33). Genes: trmB (ICN82_13360, A0A8J6Z0A6)
  guanosine(46) in tRNA + S-adenosyl-L-methionine = N(7)-methylguanosine(46) in tRNA + S-adenosyl-L-homocysteine [RHEA:42708]
